Taurine and hypotaurine metabolism - Nguyenibacter sp. L1
KEGG pathway ngu00430
Organism: Nguyenibacter sp. L1 (Prokaryotes > Bacteria > Alphaproteobacteria > Nguyenibacter)
Genes are placed on KEGG's reference pathway by orthology. The organism may not use every step.
Class: Metabolism > Metabolism of other amino acids

Phosphate acetyltransferase-acetate kinase pathway, acetyl-CoA => acetate (module M00579, complete in this genome)
1) Acetyl-CoA <=> Acetyl phosphate. Acetyl-CoA + Orthophosphate <=> CoA + Acetyl phosphate (R00230, EC 2.3.1.8). Catalysed by phosphate acetyltransferase: QN315_04990.
2) Acetyl phosphate <=> Acetate. ATP + Acetate <=> ADP + Acetyl phosphate (R00315, EC 2.7.2.1). Catalysed by acetate kinase: QN315_11425.

Further reactions
* Taurine => 5-L-Glutamyl-taurine. (5-L-Glutamyl)-peptide + Taurine <=> Peptide + 5-L-Glutamyl-taurine (R01687, EC 2.3.2.2). Catalysed by gamma-glutamyltranspeptidase / glutathione hydrolase: ggt (QN315_15970), QN315_02505.

Modules complete in this genome
* Phosphate acetyltransferase-acetate kinase pathway, acetyl-CoA => acetate (M00579)
